Gut microbiome atlas model msp_1886: D-Glutamine and D-glutamate metabolism
Organism: Atopobiaceae sp1 (metagenomic species pangenome msp_1886)
3 reactions.
The model file names no subsystems; reactions are grouped by the subsystem or pathway that their identifiers have in BiGG, VMH, KEGG or MetaCyc, so a group may be only a fragment of its pathway.

1. L-Glutamate racemase (rxn00193), EC 5.1.1.3
   L-Glutamate <=> D-Glutamate  (cytosol)

2. UDP-N-acetylmuramoyl-L-alanine:D-glutamate ligase(ADP-forming) (rxn02008), EC 6.3.2.9
   ATP + D-Glutamate + UDP-N-acetylmuramoyl-L-alanine => ADP + Phosphate + H+ + UDP-N-acetylmuramoyl-L-alanyl-D-glutamate  (cytosol)

3. UDP-N-acetylmuramate:L-alanine ligase (ADP-forming) (rxn02286), EC 6.3.2.8
   ATP + L-Alanine + UDP-MurNAc => ADP + Phosphate + H+ + UDP-N-acetylmuramoyl-L-alanine  (cytosol)